# NUP54
Organism: Homo sapiens
Evidence: text mining, prediction, high-throughput screens or automatic expansion of pathway diagrams; not curated as such by hand
Identifier: Q7Z3B4
Protein name: Nucleoporin p54

Text-mined or predicted regulation:
Transcription factors without a cited paper, each regulates transcription of NUP54: DUX4 [HOCOMOCO, JASPAR, ReMap, DoRothEA confidence C]; EGR1 [PAZAR, DoRothEA confidence D]; ETS1 [JASPAR, PAZAR, DoRothEA confidence C]; TAF1 [ENCODE-proximal]